Organism: Eutrema salsugineum. Proteins placed by automatic annotation (unreviewed entries).

Sub-pathway: L-tryptophan from chorismate
Step 4 of 5: indole-3-glycerol-phosphate synthase (EC 4.1.1.48). Genes: EUTSA_v10002557mg (V4KGU4), EUTSA_v10004384mg (V4KR98)
  1-(2-carboxyphenylamino)-1-deoxy-D-ribulose 5-phosphate + H(+) = (1S,2R)-1-C-(indol-3-yl)glycerol 3-phosphate + CO2 + H2O [RHEA:23476]
Step 5 of 5: tryptophan synthase (EC 4.2.1.20). Genes: EUTSA_v10028877mg (V4L2N1), EUTSA_v10010558mg (V4L3Y0), EUTSA_v10013439mg (V4LKP1), EUTSA_v10025097mg (V4MNP2), EUTSA_v10009923mg (V4MUL2)
  (1S,2R)-1-C-(indol-3-yl)glycerol 3-phosphate + L-serine = D-glyceraldehyde 3-phosphate + L-tryptophan + H2O [RHEA:10532]

Not placed at a step:
Other members. Genes: EUTSA_v10013041mg (V4LL31), EUTSA_v10016377mg (V4LLT9), EUTSA_v10014368mg (V4N4X0)

Pathway: L-tryptophan biosynthesis (amino-acid biosynthesis) in Eutrema salsugineum.
